Clusters of the STRING functional association network
Organism: Pseudomonas entomophila L48

Mixed, incl. TonB/TolA, C-terminal, and Biopolymer transport protein ExbD/TolR: PSEEN_RS02805, cpoB, pal, tolB, tolA, tolR, tolQ, PSEEN_RS24405, PSEEN_RS24410, PSEEN_RS24415, PSEEN_RS25200, exbB, exbD, tonB, PSEEN_RS25220, recG
Mixed, incl. Protein import, and TonB/TolA, C-terminal: PSEEN_RS02805, cpoB, pal, tolB, tolA, tolR, tolQ, PSEEN_RS24405, PSEEN_RS24410, PSEEN_RS24415
Mixed, incl. Protein domain specific binding, and Outer membrane lipoprotein BamD-like: cpoB, pal, tolB, tolR, tolQ
Mixed, incl. Cellular response to UV, and Regulation of superoxide dismutase activity: exbB, exbD, tonB, PSEEN_RS25220, recG
Lipoprotein transport, and Regulation of DNA repair: lolA, rarA, crcB-2, PSEEN_RS17080, lolD, PSEEN_RS17090
Phospholipid transport, and PhoU-like domain superfamily: PSEEN_RS00445, PSEEN_RS00450, PSEEN_RS00455, PSEEN_RS00460, PSEEN_RS00465, PSEEN_RS00475, PSEEN_RS00480, citN, PSEEN_RS00490, ttg2A, ttg2B, ttg2C, ttg2D, ttg2E, PSEEN_RS06725, PSEEN_RS06730, PSEEN_RS06735, PSEEN_RS17045, PSEEN_RS17055
Phospholipid transport: PSEEN_RS00445, PSEEN_RS00450, PSEEN_RS00455, PSEEN_RS00460, ttg2A, ttg2B, ttg2C, ttg2D, ttg2E, PSEEN_RS06725, PSEEN_RS06730, PSEEN_RS06735
Phospholipid transporter activity, and Intermembrane phospholipid transfer: ttg2A, ttg2B, ttg2C, ttg2D, ttg2E
Mixed, incl. KOW, and Nucleotide-binding alpha-beta plait domain superfamily: rplC, rplW, rplV, rpmC, rplX
Mixed, incl. PhoU-like domain superfamily, and Citrate transporter-like domain: PSEEN_RS00465, PSEEN_RS00475, PSEEN_RS00480, citN, PSEEN_RS00490
Mixed, incl. Peptidase M48, and Glutaredoxin: PSEEN_RS01740, ctpA, PSEEN_RS01750, PSEEN_RS01760, grxC, PSEEN_RS04190, PSEEN_RS07460, PSEEN_RS07470, mgtE, def2, PSEEN_RS18455, PSEEN_RS18465, PSEEN_RS18760, PSEEN_RS18770
Mixed, incl. Glutaredoxin, and Tail specific protease: PSEEN_RS01740, ctpA, PSEEN_RS01750, PSEEN_RS01760, grxC
Mixed, incl. Peptide deformylase, and Blockage of phagosome acidification: PSEEN_RS07460, PSEEN_RS07470, def2, PSEEN_RS18455, PSEEN_RS18465
Mixed, incl. DUS-like, FMN-binding domain, and rRNA (guanine-N2-)-methyltransferase activity: trmL, PSEEN_RS01780, yhbY, rsmC, PSEEN_RS07660, PSEEN_RS07665, PSEEN_RS07670, dusC, rlmL, PSEEN1864, PSEEN_RS08685, PSEEN_RS08690, PSEEN_RS14165, trhP, dusA, rlmG, prmA, dusB, fis, PSEEN_RS22510, PSEEN_RS23335, PSEEN_RS24765, PSEEN_RS24770
Mixed, incl. rRNA (guanine-N2-)-methyltransferase activity, and Peptidase U32: yhbY, rsmC, rlmL, PSEEN_RS08685, PSEEN_RS14165, trhP, rlmG, prmA, PSEEN_RS23335, PSEEN_RS24765, PSEEN_RS24770
rRNA (guanine-N2-)-methyltransferase activity, and RNA capping: yhbY, rsmC, rlmL, prmA, PSEEN_RS23335
Mixed, incl. DUS-like, FMN-binding domain, and Positive regulation of secretion: PSEEN_RS07660, PSEEN_RS07665, PSEEN_RS07670, dusC, dusA, dusB, fis, PSEEN_RS22510
Mixed, incl. Iron-sulfur cluster assembly, and Sulfur relay system: PSEEN_RS01390, thiI, PSEEN_RS01995, erpA, suhB, trmJ, iscR, iscS-1, iscU, iscA, hscB, hscA, fdx, iscX, rlmN, pilF, PSEEN_RS04745, PSEEN_RS04775, PSEEN_RS04780, ttgF, grxD, rluA, PSEEN_RS06850, trhO, PSEEN_RS06860, PSEEN_RS06865, PSEEN_RS06875, PSEEN_RS10220, PSEEN_RS10225, hflD, trmU, nudJ, iscS-2, nfuA, tusA, rlmM, PSEEN_RS18275, PSEEN_RS18765, PSEEN_RS19530, PSEEN_RS19535, csdA, PSEEN_RS19550
Mixed, incl. Iron-sulfur cluster assembly, and TusA-like domain: PSEEN_RS01390, thiI, PSEEN_RS01995, erpA, suhB, trmJ, iscR, iscS-1, iscU, iscA, hscB, hscA, fdx, iscX, rlmN, pilF, PSEEN_RS04745, PSEEN_RS04775, PSEEN_RS04780, iscS-2, nfuA, tusA, rlmM, PSEEN_RS18275, PSEEN_RS18765, PSEEN_RS19530, PSEEN_RS19535, csdA, PSEEN_RS19550
Mixed, incl. Iron-sulfur cluster assembly, and TusA-like domain: thiI, PSEEN_RS01995, erpA, suhB, trmJ, iscR, iscS-1, iscU, iscA, hscB, hscA, fdx, iscX, rlmN, pilF, PSEEN_RS04745, PSEEN_RS04775, PSEEN_RS04780, iscS-2, nfuA, tusA, PSEEN_RS18765
Iron-sulfur cluster assembly, and TusA-like domain: thiI, PSEEN_RS01995, erpA, iscR, iscS-1, iscU, iscA, hscB, hscA, fdx, iscX, iscS-2, nfuA, tusA, PSEEN_RS18765
Iron-sulfur cluster assembly: iscS-1, iscU, iscA, hscB, hscA, fdx, iscX
Mixed, incl. Tetratricopeptide repeats, and tRNA (adenine) methyltransferase activity: rlmN, pilF, PSEEN_RS04745, PSEEN_RS04775, PSEEN_RS04780
Mixed, incl. ArsC family, and Regulation of intracellular pH: PSEEN_RS01390, rlmM, PSEEN_RS18275, PSEEN_RS19530, PSEEN_RS19535, csdA, PSEEN_RS19550
Mixed, incl. BolA protein, and JmjC domain: ttgF, grxD, rluA, PSEEN_RS06850, trhO, PSEEN_RS06860, PSEEN_RS06865, PSEEN_RS06875, PSEEN_RS10220, PSEEN_RS10225, hflD, trmU, nudJ
Mixed, incl. Iron-containing redox enzyme, and Pseudouridine synthase, RluC/RluD: rluA, trhO, PSEEN_RS06860, PSEEN_RS06865, PSEEN_RS06875
Mixed, incl. JmjC domain, and Nucleoside-diphosphatase activity: PSEEN_RS10220, PSEEN_RS10225, hflD, trmU, nudJ
Mixed, incl. Prosthetic group metabolic process, and Biotin metabolic process: PSEEN_RS01075, PSEEN_RS01080, fdhD, thiS, thiG, moeB, PSEEN_RS07575, modC, modB, modA, mobA, moeA, moaB-1, moaA, moaB-2, PSEEN_RS20730, moaE, moaD, moaC, thiD, thiE, thiC, bioA, PSEEN_RS23655, bioD, bioC, bioH, bioF, bioB, PSEEN_RS23690, srkA, rarD-1, PSEEN_RS24865, PSEEN_RS24870
Prosthetic group metabolic process, and Molybdate ion transport: PSEEN_RS01075, PSEEN_RS01080, fdhD, moeB, PSEEN_RS07575, modC, modB, modA, mobA, moeA, moaB-1, moaA, moaB-2, moaE, moaD, moaC, PSEEN_RS23690, PSEEN_RS24865, PSEEN_RS24870
Prosthetic group metabolic process, and Molybdate ion transport: moeB, PSEEN_RS07575, modC, modB, modA, mobA, moeA, moaB-1, moaA, moaB-2, moaE, moaD, moaC, PSEEN_RS23690
Molybdenum cofactor biosynthesis: PSEEN_RS07575, moeA, moaB-1, moaA, moaB-2, moaC
Small ribosomal subunit, and Ribosomal protein S13-like, H2TH: rpsL, rpsG, rpsJ, rplD, rpsS, rpsH, rpsE, rpsM, rpsK, rpsD
Small ribosomal subunit, and Ribosome: rpsL, rpsG, rpsJ, rplD, rpsS
Biotin biosynthesis, and Thiamine diphosphate metabolic process: thiS, thiG, PSEEN_RS20730, thiD, thiE, thiC, bioA, PSEEN_RS23655, bioD, bioC, bioH, bioF, bioB, srkA, rarD-1
Biotin biosynthesis: bioA, bioD, bioC, bioH, bioF, bioB
Thiamine diphosphate metabolic process: thiS, thiG, thiD, thiE, thiC
Phosphopantetheine, and Siderophore metabolic process: PSEEN_RS00590, PSEEN_RS00605, PSEEN_RS06065, PSEEN_RS06225, PSEEN_RS06525, pvdZ, psvA, pvdQ, PSEEN_RS09955, PSEEN_RS10000, PSEEN_RS10005, PSEEN_RS10020, PSEEN_RS10025, PSEEN_RS10030, PSEEN_RS10885, PSEEN_RS11640, basC, basA/D, pmsE, cprA, PSEEN_RS12605, PSEEN_RS12610, PSEEN_RS13765, PSEEN_RS14095, PSEEN_RS27100, pvdM, pvdN, pvdO, pvdA, pvdE, PSEEN_RS14915, PSEEN_RS14920, PSEEN_RS14925, PSEEN_RS14930, PSEEN_RS14935, PSEEN_RS14940, PSEEN_RS14945, PSEEN_RS15250, PSEEN_RS15385, PSEEN_RS15390, PSEEN_RS15405, pvdP, dat, fadD, fadD2, PSEEN_RS20295, PSEEN_RS25575, PSEEN_RS25580, PSEEN_RS25585, PSEEN_RS25840, PSEEN_RS25600, PSEEN_RS25610, PSEEN_RS26440
Phosphopantetheine, and Secondary metabolite biosynthetic process: PSEEN_RS00590, PSEEN_RS00605, PSEEN_RS06065, PSEEN_RS06225, psvA, pvdQ, PSEEN_RS09955, PSEEN_RS10000, PSEEN_RS10005, PSEEN_RS10020, PSEEN_RS10025, PSEEN_RS10030, PSEEN_RS10885, PSEEN_RS11640, basA/D, pmsE, cprA, PSEEN_RS12605, PSEEN_RS12610, PSEEN_RS14095, PSEEN_RS27100, pvdM, pvdN, pvdO, pvdA, pvdE, PSEEN_RS14915, PSEEN_RS14920, PSEEN_RS14925, PSEEN_RS14930, PSEEN_RS14935, PSEEN_RS14940, PSEEN_RS14945, PSEEN_RS15250, PSEEN_RS15385, PSEEN_RS15390, PSEEN_RS15405, pvdP, dat, PSEEN_RS25575, PSEEN_RS25580, PSEEN_RS25585, PSEEN_RS25840, PSEEN_RS25600, PSEEN_RS25610, PSEEN_RS26440
Phosphopantetheine, and Cytochrome P450: PSEEN_RS00590, PSEEN_RS00605, PSEEN_RS06065, PSEEN_RS06225, psvA, PSEEN_RS09955, PSEEN_RS10000, PSEEN_RS10005, PSEEN_RS10020, PSEEN_RS10025, PSEEN_RS10030, PSEEN_RS10885, PSEEN_RS11640, basA/D, pmsE, cprA, PSEEN_RS12605, PSEEN_RS12610, PSEEN_RS14095, PSEEN_RS27100, PSEEN_RS14915, PSEEN_RS14920, PSEEN_RS14925, PSEEN_RS14930, PSEEN_RS14935, PSEEN_RS14940, PSEEN_RS14945, PSEEN_RS15250, PSEEN_RS15385, PSEEN_RS15390, PSEEN_RS15405, PSEEN_RS25575, PSEEN_RS25580, PSEEN_RS25585, PSEEN_RS25840, PSEEN_RS25600, PSEEN_RS25610, PSEEN_RS26440
Phosphopantetheine, and Cytochrome P450: PSEEN_RS00590, PSEEN_RS06225, psvA, PSEEN_RS09955, PSEEN_RS10000, PSEEN_RS10005, PSEEN_RS10020, PSEEN_RS10025, PSEEN_RS10030, PSEEN_RS10885, PSEEN_RS11640, basA/D, pmsE, PSEEN_RS12605, PSEEN_RS12610, PSEEN_RS14095, PSEEN_RS27100, PSEEN_RS14920, PSEEN_RS14925, PSEEN_RS14930, PSEEN_RS14935, PSEEN_RS14940, PSEEN_RS14945, PSEEN_RS15385, PSEEN_RS15390, PSEEN_RS15405, PSEEN_RS25575, PSEEN_RS25580, PSEEN_RS25585, PSEEN_RS25840, PSEEN_RS25600, PSEEN_RS25610, PSEEN_RS26440
